L-proline biosynthesis in Gopherus agassizii

Class: Amino-acid biosynthesis. Proteins placed by automatic annotation (unreviewed entries).

Sub-pathway: L-glutamate 5-semialdehyde from L-glutamate
Step 2 of 2: glutamate-5-semialdehyde dehydrogenase (EC 1.2.1.41); glutamate 5-kinase (EC 2.7.2.11). Genes: ENSGAGG00000008932.1 (A0A452HA33)
  L-glutamate 5-semialdehyde + phosphate + NADP(+) = L-glutamyl 5-phosphate + NADPH + H(+) [RHEA:19541]
  L-glutamate + ATP = L-glutamyl 5-phosphate + ADP [RHEA:14877]

Sub-pathway: L-glutamate 5-semialdehyde from L-ornithine
Step 1 of 1: ornithine aminotransferase (EC 2.6.1.13). Genes: ENSGAGG00000019114.1 (A0A452IEA2)
  a 2-oxocarboxylate + L-ornithine = L-glutamate 5-semialdehyde + an L-alpha-amino acid [RHEA:13877]
  L-ornithine + 2-oxoglutarate = L-glutamate 5-semialdehyde + L-glutamate [RHEA:25160]

Sub-pathway: L-proline from L-glutamate 5-semialdehyde
Step 1 of 1: pyrroline-5-carboxylate reductase (EC 1.5.1.2). Genes: ENSGAGG00000018418.1 (A0A452IBQ3)
  L-proline + NAD(+) = (S)-1-pyrroline-5-carboxylate + NADH + 2 H(+) [RHEA:14105]
  L-proline + NADP(+) = (S)-1-pyrroline-5-carboxylate + NADPH + 2 H(+) [RHEA:14109]
Step 1 of 1: pyrroline-5-carboxylate reductase (EC 1.5.1.2). Genes: ENSGAGG00000008513.1 (A0A452H8D8), ENSGAGG00000018418.1 (A0A452IBP1)
  L-proline + NADP(+) = (S)-1-pyrroline-5-carboxylate + NADPH + 2 H(+) [RHEA:14109]
  L-proline + NAD(+) = (S)-1-pyrroline-5-carboxylate + NADH + 2 H(+) [RHEA:14105]
